4-aminobutanoate degradation in Mollisia scopiformis

Class: Amino-acid degradation. Proteins placed by automatic annotation (unreviewed entries).

Member: succinate-semialdehyde dehydrogenase (NAD(+)) (EC 1.2.1.24); succinate-semialdehyde dehydrogenase [NAD(P)(+)] (EC 1.2.1.16); succinate-semialdehyde dehydrogenase (NADP(+)) (EC 1.2.1.79). Genes: LY89DRAFT_662489 (A0A194XUG0)
  succinate semialdehyde + NAD(+) + H2O = succinate + NADH + 2 H(+) [RHEA:13217]
  succinate semialdehyde + NADP(+) + H2O = succinate + NADPH + 2 H(+) [RHEA:13213]
